urate conversion to allantoin I

Organism: Zea mays CML228
Source: MaizeGDB_E2P2_CML228 E2P2 pathway table (computationally predicted pathway/genome database)

Identifier: PWY-5691
Pathway class: Urate Degradation
Linked pathways: (S)-(+)-allantoin -> Allantoin Degradation
Evidence in the reference record: computational, experimental
References: PMID 1998721

Summary (from the reference record of this pathway):
The purine degradation pathway plays an important role in nitrogen metabolism in most organisms. The final product of de novo purine biosynthesis, IMP, is degraded through sequential enzymatic steps into urate, which contains a high level of nitrogen [PMID 11891236] (see purine nucleotides degradation I (plants)). In most organisms, including some bacteria, plants, and certain animals, urate is metabolized via a common pathway, producing the stereospecific form (S)-(+)-allantoin as the final product [PMID 16317038]. Some organisms that are not able to degrade urate include humans, apes, birds and reptiles [PMID 16462750]. It has previously been thought that allantoin is formed from urate in a single step, catalyzed by sepiapterin reductase. However, it is now established that the process involves three different enzymes [PMID 16462750]. In the first step of the pathway factor-independent urate hydroxylase catalyzes the conversion of urate to 5-hydroxyisourate. 5-hydroxyisourate is relatively unstable, and indeed decomposes in vitro to yield allantoin. However, this spontaneous reaction is unlikely to be physiologically relevant, because spontaneous decomposition yields racemic allantoin, while organisms contain mostly the (S)-(+)-allantoin enantiomer. An enzyme that catalyzes the hydrolysis of the N1-C6 bond of 5-hydroxyisourate, forming 2-oxo-4-hydroxy-4-carboxy-5-ureidoimidazoline, has been discovered and isolated from Glycine max [PMID 10567345]. An enzyme that catalyzes the decarboxylation of 2-oxo-4-hydroxy-4-carboxy-5-ureidoimidazoline to (S)-(+)-allantoin was first discovered in mouse [PMID 16462750] and later purified from Arabidopsis thaliana col[PMID 20167108, 20511299] and Bacillus subtilis [PMID 17567580]. This pathway is part of various metaboilc processes, including both degradative pathways, such as the degradation of purines to glyoxylate and urea or ammonia, and biosynthetic pathways, such as the plant biosynthesis of ureides, which is part of the mechanism used by tropical legumes to trasport the nitrogen fixed by their bacterial symbionts in the root nodules to the rest of the plant (see ureide biosynthesis).

Steps:
1. urate + dioxygen + H2O => (S)-5-hydroxyisourate + hydrogen peroxide (EC 1.7.3.3; URATE-OXIDASE-RXN)
   enzyme: factor independent urate hydroxylase, encoded by Zm00022ab148270
2. (S)-5-hydroxyisourate + H2O => (S)-2-oxo-4-hydroxy-4-carboxy-5-ureidoimidazoline + H+ (EC 3.5.2.17; 3.5.2.17-RXN)
   enzyme: hydroxyisourate hydrolase, encoded by Zm00022ab397580
3. H+ + (S)-2-oxo-4-hydroxy-4-carboxy-5-ureidoimidazoline => (S)-(+)-allantoin + CO2 (EC 4.1.1.97; RXN-6201)
   enzyme: 2-oxo-4-hydroxy-4-carboxy-5-ureidoimidazoline decarboxylase, encoded by Zm00022ab397580

Genes (2): Zm00022ab148270, Zm00022ab397580
